Organism: Ligilactobacillus agilis DSM 20509. Proteins placed by automatic annotation (unreviewed entries).

Member: fructose-bisphosphatase (EC 3.1.3.11). Genes: fbp (FC14_GL001989, A0A0R2ALB8)
  beta-D-fructose 1,6-bisphosphate + H2O = beta-D-fructose 6-phosphate + phosphate [RHEA:11064]
Member: glucose-6-phosphate isomerase (EC 5.3.1.9). Genes: pgi (FC14_GL001403, A0A0R2ALS3)
  alpha-D-glucose 6-phosphate = beta-D-fructose 6-phosphate [RHEA:11816]
Member: triose-phosphate isomerase (EC 5.3.1.1). Genes: tpiA (FC14_GL000511, A0A0R2AJH4)
  D-glyceraldehyde 3-phosphate = dihydroxyacetone phosphate [RHEA:18585]
Member: phosphoenolpyruvate carboxykinase (ATP) (EC 4.1.1.49). Genes: FC14_GL000299 (A0A0R2A9N1)
  oxaloacetate + ATP = phosphoenolpyruvate + ADP + CO2 [RHEA:18617]

Pathway: gluconeogenesis (carbohydrate biosynthesis) in Ligilactobacillus agilis DSM 20509.
